Organism: Notechis scutatus. Proteins placed by automatic annotation (unreviewed entries).

Sub-pathway: dTMP from thymine
Step 1 of 2: thymidine phosphorylase (EC 2.4.2.4); pyrimidine-nucleoside phosphorylase (EC 2.4.2.2). Genes: TYMP (A0A6J1VSV9)
  thymidine + phosphate = 2-deoxy-alpha-D-ribose 1-phosphate + thymine [RHEA:16037]

Pathway: dTMP biosynthesis via salvage pathway (pyrimidine metabolism) in Notechis scutatus.
